MapMan bin: Protein modification > phosphorylation > TKL protein kinase superfamily > receptor-like protein kinase (RLCK-XI)
Species: Oryza alta
Database: MapMan bin assignment (PLAZA 5.0)
Identifier: 18.4.1.41
Parent bin: Protein modification > phosphorylation > TKL protein kinase superfamily

Genes assigned to this bin (6):
- GWHGAZTO001554
- GWHGAZTO007496
- GWHGAZTO023130
- GWHGAZTO047535
- GWHGAZTO060161
- GWHGAZTO094194
